EMBL GEMs Paenibacillus pasadenensis DSM 19293: Pentose phosphate pathway
Organism: Paenibacillus pasadenensis DSM 19293
12 reactions and 11 genes.
The model file names no subsystems; reactions are grouped by the subsystem or pathway that their identifiers have in BiGG, VMH, KEGG or MetaCyc, so a group may be only a fragment of its pathway.

- 2-Dehydro-3-deoxy-D-gluconate 6-phosphate → Glyceraldehyde 3-phosphate + Pyruvate in the cytosol. 2-dehydro-3-deoxy-phosphogluconate aldolase (EC 4.1.2.55), encoded by WP_028597892.1 or WP_028598585.1.
- Glyceraldehyde 3-phosphate + Sedoheptulose 7-phosphate ⇌ D-Erythrose 4-phosphate + D-Fructose 6-phosphate in the cytosol. Transaldolase (EC 2.2.1.2), encoded by WP_028599973.1.
- Sedoheptulose 1,7-bisphosphate ⇌ Dihydroxyacetone phosphate + D-Erythrose 4-phosphate in the cytosol. Sedoheptulose 1,7-bisphosphate D-glyceraldehyde-3-phosphate-lyase (EC 4.1.2.13), no gene assigned.
- D-Erythrose 4-phosphate + D-Xylulose 5-phosphate ⇌ D-Fructose 6-phosphate + Glyceraldehyde 3-phosphate in the cytosol. Transketolase (EC 2.2.1.1), encoded by WP_028599962.1.
- Alpha-D-Ribose 5-phosphate + D-Xylulose 5-phosphate ⇌ Glyceraldehyde 3-phosphate + Sedoheptulose 7-phosphate in the cytosol. Transketolase (EC 2.2.1.1), encoded by WP_028599962.1.
- ATP + Sedoheptulose 7-phosphate → ADP + H+ + Sedoheptulose 1,7-bisphosphate in the cytosol. Phosphofructokinase (s7p) (EC 2.7.1.11), encoded by WP_028599503.1.
- D-Glucose 6-phosphate + NADP+ ⇌ 6-phospho-D-glucono-1,5-lactone + H+ + NADPH in the cytosol. Glucose 6-phosphate dehydrogenase (EC 1.1.1.49), encoded by WP_028600013.1.
- 6-phospho-D-glucono-1,5-lactone + H2O → 6-Phospho-D-gluconate + H+ in the cytosol. 6-phosphogluconolactonase (EC 3.1.1.31), encoded by WP_028597302.1.
- 6-Phospho-D-gluconate + NADP+ → CO2 + NADPH + D-Ribulose 5-phosphate in the cytosol. Phosphogluconate dehydrogenase (EC 1.1.1.44), encoded by WP_028596938.1.
- D-Ribulose 5-phosphate ⇌ D-Xylulose 5-phosphate in the cytosol. Ribulose 5-phosphate 3-epimerase (EC 5.1.3.1), encoded by WP_028596889.1.
- Alpha-D-Ribose 5-phosphate ⇌ D-Ribulose 5-phosphate in the cytosol. Ribose-5-phosphate isomerase (EC 5.3.1.6), encoded by WP_028598911.1.
- D-Glucose 6-phosphate ⇌ Beta D glucose 6 phosphate in the cytosol. Glucose 6 phosphate isomerase (EC 5.3.1.9), encoded by WP_028599957.1.

Genes: WP_028597892.1, WP_028598585.1, WP_028600013.1, WP_028599957.1, WP_028596938.1, WP_028599503.1, WP_028597302.1, WP_028596889.1, WP_028598911.1, WP_028599973.1, WP_028599962.1